Transport, Outer Membrane in Negativibacillus massiliensis Marseille P3213
Subsystem of EMBL GEMs Negativibacillus massiliensis Marseille P3213, a genome-scale metabolic model of Negativibacillus massiliensis Marseille P3213. It holds 5 reactions and 1 gene.
The model file names no subsystems; reactions are grouped by the subsystem or pathway that their identifiers have in BiGG, VMH, KEGG or MetaCyc, so a group may be only a fragment of its pathway.

- 2-Oxobutanoate [extracellular space] <=> 2-Oxobutanoate [periplasm]. 2-oxobutanoate transport via diffusion (extracellular to periplasm), no gene assigned.
- Guanine [extracellular space] <=> Guanine [periplasm]. Guanine transport via diffusion (extracellular to periplasm), no gene assigned.
- 4-Hydroxyphenylacetate [extracellular space] <=> 4-Hydroxyphenylacetate [periplasm]. 4-hydroxyphenylacetate transport via diffusion (extracellular to periplasm), encoded by BQ5375_RS10610 [WP_022133236_1].
- Protoheme [periplasm] => Protoheme [extracellular space]. Protoheme transport irreversible out via diffusion (periplasm to extracellular), no gene assigned.
- H+ [periplasm] + Salmochelin-S4-Fe-III [extracellular space] => H+ [cytosol] + Salmochelin-S4-Fe-III [periplasm]. Salmochelin S4 Fe III transport via ton system extracellular, no gene assigned.